A KEGG organism pathway
Organism: Miniopterus natalensis (Natal long-fingered bat) (Eukaryotes > Animals > Mammals > Chiroptera)
Derived from the reference map by orthology, which does not show that the pathway is active here.

Genes
* 107533500: carbonyl reductase [NADPH] 1 [K00079; EC 1.1.1.184, 1.1.1.189, 1.1.1.197]
* 107523940: arylamine N-acetyltransferase 1 [K00622; EC 2.3.1.5]
* 107526767: UDP-glucuronosyltransferase 2B31-like [K00699; EC 2.4.1.17]
* 107530731: UDP-glucuronosyltransferase 1-1-like [K00699; EC 2.4.1.17]
* 107530733: UDP-glucuronosyltransferase 1-10-like [K00699; EC 2.4.1.17]
* 107541922: UDP-glucuronosyltransferase 2B31-like [K00699; EC 2.4.1.17]
* UGT2A2 (107541929): UDP-glucuronosyltransferase 2A2 isoform X1 [K00699; EC 2.4.1.17]
* 107541931: UDP-glucuronosyltransferase 2A3-like [K00699; EC 2.4.1.17]
* 107545721: UDP-glucuronosyltransferase 2B4-like isoform X1 [K00699; EC 2.4.1.17]
* 107545856: UDP-glucuronosyltransferase 2B31-like [K00699; EC 2.4.1.17]
* MGST1 (107525285): microsomal glutathione S-transferase 1 [K00799; EC 2.5.1.18]
* GSTA4 (107525820): glutathione S-transferase A4 [K00799; EC 2.5.1.18]
* 107525824: glutathione S-transferase alpha-4-like [K00799; EC 2.5.1.18]
* 107525825: glutathione S-transferase A2-like [K00799; EC 2.5.1.18]
* 107525831: glutathione S-transferase A2 [K00799; EC 2.5.1.18]
* GSTT4 (107530448): glutathione S-transferase theta-4-like [K00799; EC 2.5.1.18]
* 107530525: glutathione S-transferase theta-1 [K00799; EC 2.5.1.18]
* 107530526: glutathione S-transferase theta-1-like [K00799; EC 2.5.1.18]
* 107530527: glutathione S-transferase theta-2B-like [K00799; EC 2.5.1.18]
* MGST2 (107534914): microsomal glutathione S-transferase 2 isoform X1 [K00799; EC 2.5.1.18]
* GSTO2 (107536433): glutathione S-transferase omega-2-like [K00799; EC 2.5.1.18]
* GSTO1 (107536478): glutathione S-transferase omega-1 [K00799; EC 2.5.1.18]
* MGST3 (107537949): microsomal glutathione S-transferase 3 [K00799; EC 2.5.1.18]
* 107545231: glutathione S-transferase Mu 1-like [K00799; EC 2.5.1.18]
* GSTM3 (107545232): glutathione S-transferase Mu 3 [K00799; EC 2.5.1.18]
* SULT1A3 (107541501): sulfotransferase 1A3 [K01014; EC 2.8.2.1]
* EPHX1 (107543604): epoxide hydrolase 1 [K01253; EC 3.3.2.9]
* HPGDS (107532072): hematopoietic prostaglandin D synthase [K04097; EC 5.3.99.2, 2.5.1.18]
* 107535216: cytochrome P450 1A1 [K07408; EC 1.14.14.1]
* 107535217: LOW QUALITY PROTEIN: cytochrome P450 1A2-like [K07409; EC 1.14.14.1]
* CYP1B1 (107541766): cytochrome P450 1B1 [K07410; EC 1.14.14.1]
* 107542552: cytochrome P450 2C21-like isoform X1 [K07413; EC 1.14.14.1]
* 107542558: cytochrome P450 2C23-like [K07413; EC 1.14.14.1]
* 107543271: cytochrome P450 2C18 isoform X1 [K07413; EC 1.14.14.1]
* 107540865: cytochrome P450 3A12-like [K07424; EC 1.14.14.1]
* 107540873: cytochrome P450 3A4-like [K07424; EC 1.14.14.1]
* SULT2A1 (107540047): bile salt sulfotransferase [K11822; EC 2.8.2.14]
* PTGS2 (107546245): prostaglandin G/H synthase 2 [K11987; EC 1.14.99.1]
* GSTK1 (107523816): glutathione S-transferase kappa 1 isoform X1 [K13299; EC 2.5.1.18]
* HSD11B1 (107532934): corticosteroid 11-beta-dehydrogenase isozyme 1 [K15680; EC 1.1.1.146]
* GSTP1 (107537398): LOW QUALITY PROTEIN: glutathione S-transferase P [K23790; EC 2.5.1.18]
* 107537399: glutathione S-transferase P [K23790; EC 2.5.1.18]

The pathway described above: Chemical carcinogenesis - DNA adducts - Miniopterus natalensis (Natal long-fingered bat)
KEGG pathway mna05204
Class: Human Diseases > Cancer: overview

It has been estimated that exposure to environmental chemical carcinogens may contribute significantly to the causation of a sizable fraction, perhaps a majority, of human cancers. Human carcinogens act through a variety of genotoxic and non-genotoxic mechanisms. Genotoxic carcinogens can attack biological macromolecules such as DNA and RNA either directly or indirectly through metabolism, resulting in the formation of adducts with these macromolecules. If DNA adducts escape cellular repair mechanisms and persist, they may lead to miscoding, resulting in permanent mutations. Mutations cause an undefined number of cell changes, translated into aberrant protein expression and in changes in cell cycle control.
